Protein lipoylation via endogenous pathway in Pandoraea bronchicola

Class: Protein modification. Proteins placed by automatic annotation (unreviewed entries).

Sub-pathway: protein N(6)-(lipoyl)lysine from octanoyl-[acyl-carrier-protein]
Step 1 of 2: lipoyl(octanoyl) transferase (EC 2.3.1.181). Genes: lipB (PBR20603_00364, A0A5E5BL88)
  octanoyl-[ACP] + L-lysyl-[protein] = N(6)-octanoyl-L-lysyl-[protein] + holo-[ACP] + H(+) [RHEA:17665]
Step 2 of 2: lipoyl synthase (EC 2.8.1.8). Genes: lipA (PBR20603_00363, A0A5E5BPN7)
  [[Fe-S] cluster scaffold protein carrying a second [4Fe-4S](2+) cluster] + N(6)-octanoyl-L-lysyl-[protein] + 2 oxidized [2Fe-2S]-[ferredoxin] + 2 S-adenosyl-L-methionine + 4 H(+) = [[Fe-S] cluster scaffold protein] + N(6)-[(R)-dihydrolipoyl]-L-lysyl-[protein] + 4 Fe(3+) + 2 hydrogen sulfide + 2 5'-deoxyadenosine + 2 L-methionine + 2 reduced [2Fe-2S]-[ferredoxin] [RHEA:16585]
